One subsystem of AGORA2 Kluyvera intermedia FOSA7093, a genome-scale metabolic model of Kluyvera intermedia FOSA7093, version 2.01: 26 reactions and 18 genes.
Reactions are grouped by the subsystem they have in other AGORA2 strains.

1. Cobinamide adenyltransferase, EC 2.5.1.17
   ATP + Cobinamide + proton <=> Adenosyl cobinamide + triphosphate(5-)  (cytoplasm)
   Genes: AB182_RS13105
   MetaNetX MNXR81868

2. Adenosyl cobinamide kinase, EC 2.7.1.156
   Adenosyl cobinamide + ATP => Adenosyl cobinamide phosphate + ADP + proton  (cytoplasm)
   Genes: AB182_RS08245
   MetaNetX MNXR81559

3. Adenosyl cobinamide phosphate guanyltransferase, EC 2.7.1.156
   Adenosyl cobinamide phosphate + GTP + proton => Adenosine-GDP-cobinamide + Diphosphate  (cytoplasm)
   Genes: AB182_RS08245
   MetaNetX MNXR356

4. Adenosylcobalamin 5-phosphate synthase, EC 3.1.3.73
   Adenosine-GDP-cobinamide + N1-(alpha-D-ribosyl)-5,6-dimethylbenzimidazole => Adenosylcobalamin + GMP + proton  (cytoplasm)
   Genes: AB182_RS08250
   MetaNetX MNXR81563

5. Adenosyl cobinamide kinase (GTP), EC 2.7.1.156
   Adenosyl cobinamide + GTP => Adenosyl cobinamide phosphate + GDP + proton  (cytoplasm)
   Genes: AB182_RS08245
   MetaNetX MNXR85460

6. NADH cobIIalamin oxidoreductase, EC 1.16.1.4
   2 Cob(I)alamin + proton + Nicotinamide adenine dinucleotide <=> 2 Cob(II)alamin + Nicotinamide adenine dinucleotide - reduced  (cytoplasm)
   Genes: AB182_RS08070
   MetaNetX MNXR84736

7. precorrin-8X methylmutase, EC 5.4.1.2
   cobalt-precorrin 8 <=> Cobyrinate  (cytoplasm)
   Genes: AB182_RS08170
   MetaNetX MNXR82041

8. Oxygen Independent coproporphyrinogen-III oxidase, EC 1.3.99.22
   2 S-Adenosyl-L-methionine + Coproporphyrinogen III => 2 Carbon dioxide + 2 5-Deoxyadenosine + 2 L-methionine + Protoporphyrinogen IX  (cytoplasm)
   Genes: AB182_RS24980
   MetaNetX MNXR1273

9. protoporphyrinogen oxidase (anaerobic), EC 1.3.3.4
   3 Fumarate + Protoporphyrinogen IX => Protoporphyrin + 3 Succinate  (cytoplasm)
   Genes: AB182_RS23910
   MetaNetX MNXR69778

10. cob(I)yrinic acid a,c-diamide adenosyltransferase, EC 2.5.1.17
   ATP + Cob(I)yrinate a,c diamide + proton => Adenosyl cobyrinate diamide + triphosphate(5-)  (cytoplasm)
   Genes: AB182_RS13105
   MetaNetX MNXR82082

11. adenosylcobyric acid synthase (glutamine-hydrolysing), EC 6.3.5.10
   Adenosyl cobyrinate diamide + 4 ATP + 4 L-glutamine + 4 Water => adenosyl-cobyric acid + 4 ADP + 4 L-glutamate + 4 proton + 4 hydrogenphosphate  (cytoplasm)
   Genes: AB182_RS08240
   MetaNetX MNXR81554

12. adenosylcobinamide-phosphate synthase, EC 6.3.1.10
   adenosyl-cobyric acid + 1-Aminopropan-2-ol + ATP => Adenosyl cobinamide + ADP + proton + hydrogenphosphate  (cytoplasm)
   Genes: AB182_RS08165
   MetaNetX MNXR81553

13. adenosylcobinamide-phosphate synthase, EC 6.3.1.10
   adenosyl-cobyric acid + D-1-Aminopropan-2-ol O-phosphate + ATP => Adenosyl cobinamide phosphate + ADP + proton + hydrogenphosphate  (cytoplasm)
   Genes: AB182_RS08165
   MetaNetX MNXR469

14. precorrin-3B C17-methyltransferase, EC 2.1.1.131
   S-Adenosyl-L-methionine + Precorrin 3B => S-Adenosyl-L-homocysteine + 3 proton + Precorrin 4  (cytoplasm)
   Genes: AB182_RS08200
   MetaNetX MNXR4114

15. S adenosyl L methionine precorrin 1 C methyltransferase
   S-Adenosyl-L-methionine + Precorrin 1 <=> S-Adenosyl-L-homocysteine + dihydrosirohydrochlorin  (cytoplasm)
   Genes: AB182_RS27505 or AB182_RS08045 or AB182_RS04580
   MetaNetX MNXR6043

16. S adenosyl L methionine uroporphyrinogen III C methyltransferase
   S-Adenosyl-L-methionine + Uroporphyrinogen III <=> S-Adenosyl-L-homocysteine + proton + Precorrin 1  (cytoplasm)
   Genes: AB182_RS04580 or AB182_RS08045 or AB182_RS27505
   MetaNetX MNXR5475

17. precorrin-2 C20-methyltransferase, EC 2.1.1.130
   S-Adenosyl-L-methionine + dihydrosirohydrochlorin => S-Adenosyl-L-homocysteine + proton + Precorrin 3 A  (cytoplasm)
   Genes: AB182_RS08215
   MetaNetX MNXR4115

18. precorrin-4 C11-methyltransferase, EC 2.1.1.133
   S-Adenosyl-L-methionine + Precorrin 4 => S-Adenosyl-L-homocysteine + proton + Precorrin 5  (cytoplasm)
   Genes: AB182_RS08190
   MetaNetX MNXR4113

19. precorrin-8X methylmutase, EC 5.4.1.2
   proton + Precorrin 8 => Hydrogenobyrinate  (cytoplasm)
   Genes: AB182_RS08170
   MetaNetX MNXR83577

20. alpha-ribazole 5-phosphate phosphatase, EC 3.1.3.-
   N1-(5-Phospho-alpha-D-ribosyl)-5,6-dimethylbenzimidazole + Water => hydrogenphosphate + N1-(alpha-D-ribosyl)-5,6-dimethylbenzimidazole  (cytoplasm)
   Genes: AB182_RS17890
   MetaNetX MNXR4671

21. sirohydrochlorin cobaltochelatase, irreversible, EC 4.99.1.3
   Co2+ + sirohydrochlorin => cobalt-precorrin 2 + proton  (cytoplasm)
   Genes: AB182_RS08210
   MetaNetX MNXR85382

22. precorrin-2 C20-methyltransferase, EC 2.1.1.130
   S-Adenosyl-L-methionine + cobalt-precorrin 2 => S-Adenosyl-L-homocysteine + cobalt-precorrin 3 + proton  (cytoplasm)
   Genes: AB182_RS08215
   MetaNetX MNXR82029

23. precorrin-3B C17-methyltransferase, EC 2.1.1.131
   S-Adenosyl-L-methionine + cobalt-precorrin 3 => S-Adenosyl-L-homocysteine + cobalt-precorrin 4  (cytoplasm)
   Genes: AB182_RS08200
   MetaNetX MNXR68567

24. precorrin-4 C11-methyltransferase, EC 2.1.1.133
   S-Adenosyl-L-methionine + cobalt-precorrin 4 => S-Adenosyl-L-homocysteine + cobalt-precorrin 5 + proton  (cytoplasm)
   Genes: AB182_RS08190
   MetaNetX MNXR68568

25. sirohydrochlorin ferrochelatase, EC 2.1.1.107, 1.3.1.76, 4.99.1.4
   Fe2+ + sirohydrochlorin => 3 proton + Siroheme  (cytoplasm)
   Genes: AB182_RS08210 or AB182_RS04580 or AB182_RS27505
   MetaNetX MNXR69900

26. threonine-phosphate decarboxylase, EC 4.1.1.81
   proton + L-Threonine O-3-phosphate => D-1-Aminopropan-2-ol O-phosphate + Carbon dioxide  (cytoplasm)
   Genes: AB182_RS17885
   MetaNetX MNXR5061

Subsystem: Vitamin B12 metabolism